A KEGG organism pathway
Organism: Leptothermofonsia sichuanensis (Prokaryotes > Bacteria > Cyanobacteriota > Leptothermofonsia)
Genes are placed on KEGG's reference pathway by orthology. The organism may not use every step.

Reaction sequence 1
(1) Phytyl diphosphate + Homogentisate => 2-Methyl-6-phytylquinol. Phytyl diphosphate + Homogentisate <=> 2-Methyl-6-phytylquinol + Diphosphate + CO2 (R07500, EC 2.5.1.115). Catalysed by homogentisate phytyltransferase / homogentisate geranylgeranyltransferase: J5X98_20990.
(2) 2-Methyl-6-phytylquinol => 2,3-Dimethyl-5-phytylquinol. 2-Methyl-6-phytylquinol + S-Adenosyl-L-methionine <=> 2,3-Dimethyl-5-phytylquinol + S-Adenosyl-L-homocysteine (R07501, EC 2.1.1.295). Catalysed by MPBQ/MSBQ methyltransferase: J5X98_11220, J5X98_25630.
(3) 2,3-Dimethyl-5-phytylquinol <=> gamma-Tocopherol (R07502, EC 5.5.1.24). Catalysed by tocopherol cyclase: J5X98_13100.
(4) gamma-Tocopherol => alpha-Tocopherol. S-Adenosyl-L-methionine + gamma-Tocopherol <=> S-Adenosyl-L-homocysteine + alpha-Tocopherol (R07236, EC 2.1.1.95). Catalysed by tocopherol O-methyltransferase: J5X98_20985.
(5) From the product of step 1: 2-Methyl-6-phytylquinol <=> delta-Tocopherol (R07503, EC 5.5.1.24). Catalysed by tocopherol cyclase: J5X98_13100.
(6) delta-Tocopherol => beta-Tocopherol. delta-Tocopherol + S-Adenosyl-L-methionine <=> beta-Tocopherol + S-Adenosyl-L-homocysteine (R07504, EC 2.1.1.95). Catalysed by tocopherol O-methyltransferase: J5X98_20985.
(7) From the substrate of step 1: Geranylgeranyl diphosphate + Homogentisate => 6-Geranylgeranyl-2-methylbenzene-1,4-diol. Geranylgeranyl diphosphate + Homogentisate <=> Diphosphate + 6-Geranylgeranyl-2-methylbenzene-1,4-diol + CO2 (R10708, EC 2.5.1.116). Catalysed by homogentisate phytyltransferase / homogentisate geranylgeranyltransferase: J5X98_20990.
(8) 6-Geranylgeranyl-2-methylbenzene-1,4-diol => 6-Geranylgeranyl-2,3-dimethylbenzene-1,4-diol. S-Adenosyl-L-methionine + 6-Geranylgeranyl-2-methylbenzene-1,4-diol <=> S-Adenosyl-L-homocysteine + 6-Geranylgeranyl-2,3-dimethylbenzene-1,4-diol (R10710, EC 2.1.1.295). Catalysed by MPBQ/MSBQ methyltransferase: J5X98_11220, J5X98_25630.
(9) 6-Geranylgeranyl-2,3-dimethylbenzene-1,4-diol => gamma-Tocotrienol. gamma-Tocotrienol <=> 6-Geranylgeranyl-2,3-dimethylbenzene-1,4-diol (R10624, EC 5.5.1.24). Catalysed by tocopherol cyclase: J5X98_13100.
(10) gamma-Tocotrienol => alpha-Tocotrienol. S-Adenosyl-L-methionine + gamma-Tocotrienol <=> S-Adenosyl-L-homocysteine + alpha-Tocotrienol (R10491, EC 2.1.1.95). Catalysed by tocopherol O-methyltransferase: J5X98_20985.
(11) From the product of step 7: 6-Geranylgeranyl-2-methylbenzene-1,4-diol => delta-Tocotrienol. delta-Tocotrienol <=> 6-Geranylgeranyl-2-methylbenzene-1,4-diol (R10623, EC 5.5.1.24). Catalysed by tocopherol cyclase: J5X98_13100.
(12) delta-Tocotrienol => beta-Tocotrienol. S-Adenosyl-L-methionine + delta-Tocotrienol <=> S-Adenosyl-L-homocysteine + beta-Tocotrienol (R10492, EC 2.1.1.95). Catalysed by tocopherol O-methyltransferase: J5X98_20985.

Reaction sequence 2 (genes listed for only part of it)
(1) Chorismate <=> Isochorismate (R01717, EC 5.4.4.2). Catalysed by menaquinone-specific isochorismate synthase: J5X98_26330.
(2) Isochorismate => 2-Succinyl-5-enolpyruvyl-6-hydroxy-3-cyclohexene-1-carboxylate. Isochorismate + 2-Oxoglutarate <=> 2-Succinyl-5-enolpyruvyl-6-hydroxy-3-cyclohexene-1-carboxylate + CO2 (R08165, EC 2.2.1.9). Catalysed by 2-succinyl-5-enolpyruvyl-6-hydroxy-3-cyclohexene-1-carboxylate synthase: menD (J5X98_26335).
(3) 2-Succinyl-5-enolpyruvyl-6-hydroxy-3-cyclohexene-1-carboxylate => (1R,6R)-6-Hydroxy-2-succinylcyclohexa-2,4-diene-1-carboxylate. 2-Succinyl-5-enolpyruvyl-6-hydroxy-3-cyclohexene-1-carboxylate <=> (1R,6R)-6-Hydroxy-2-succinylcyclohexa-2,4-diene-1-carboxylate + Pyruvate (R08166, EC 4.2.99.20). Catalysed by 2-succinyl-6-hydroxy-2,4-cyclohexadiene-1-carboxylate synthase: menH (J5X98_22820).
(4) (1R,6R)-6-Hydroxy-2-succinylcyclohexa-2,4-diene-1-carboxylate => 2-Succinylbenzoate. 2-Succinylbenzoate + H2O <=> (1R,6R)-6-Hydroxy-2-succinylcyclohexa-2,4-diene-1-carboxylate (R04031, EC 4.2.1.113). Catalysed by o-succinylbenzoate synthase: J5X98_26320.
(5) 2-Succinylbenzoate => 2-Succinylbenzoyl-CoA. ATP + 2-Succinylbenzoate + CoA <=> AMP + Diphosphate + 2-Succinylbenzoyl-CoA (R04030, EC 6.2.1.26). Catalysed by o-succinylbenzoate---CoA ligase: J5X98_26315.
(6) 2-Succinylbenzoyl-CoA <=> 1,4-Dihydroxy-2-naphthoyl-CoA. 2-Succinylbenzoyl-CoA <=> 1,4-Dihydroxy-2-naphthoyl-CoA + H2O (R07263, EC 4.1.3.36). Catalysed by naphthoate synthase: menB (J5X98_26340).
(7) 1,4-Dihydroxy-2-naphthoyl-CoA => 1,4-Dihydroxy-2-naphthoate. 1,4-Dihydroxy-2-naphthoyl-CoA + H2O <=> 1,4-Dihydroxy-2-naphthoate + CoA (R07262, EC 3.1.2.28). Catalysed by 1,4-dihydroxy-2-naphthoyl-CoA hydrolase: J5X98_10980.
(8) 1,4-Dihydroxy-2-naphthoate => 2-Carboxy-1,4-naphthoquinone. Reaction R12254. No gene is listed for this step.
(9) 2-Carboxy-1,4-naphthoquinone + Phytyl diphosphate => 2-Phytyl-1,4-naphthoquinone. Phytyl diphosphate + 2-Carboxy-1,4-naphthoquinone <=> 2-Phytyl-1,4-naphthoquinone + Diphosphate + CO2 (R12255, EC 2.5.1.130). Catalysed by 2-carboxy-1,4-naphthoquinone phytyltransferase: menA (J5X98_26325).
(10) 2-Phytyl-1,4-naphthoquinone => Demethylphylloquinol. 2-Phytyl-1,4-naphthoquinone + NADPH + H+ <=> Demethylphylloquinol + NADP+ (R11061, EC 1.6.5.12). Catalysed by demethylphylloquinone reductase: J5X98_03075.
(11) Demethylphylloquinol => Phylloquinol. Demethylphylloquinol + S-Adenosyl-L-methionine <=> Phylloquinol + S-Adenosyl-L-homocysteine (R04994, EC 2.1.1.329). Catalysed by demethylphylloquinol methyltransferase: ubiE (J5X98_01315).

Further reactions
  4-Hydroxybenzoate + all-trans-Polyprenyl diphosphate => 4-Hydroxy-3-polyprenylbenzoate. all-trans-Polyprenyl diphosphate + 4-Hydroxybenzoate <=> 4-Hydroxy-3-polyprenylbenzoate + Diphosphate (R05000, EC 2.5.1.39). Catalysed by 4-hydroxybenzoate polyprenyltransferase: J5X98_13085.
  Chorismate <=> 4-Hydroxybenzoate. 4-Hydroxybenzoate + Pyruvate <=> Chorismate (R01302, EC 4.1.3.40). Catalysed by chorismate lyase: J5X98_09930.
  4-Hydroxy-3-polyprenylbenzoate => 2-Polyprenylphenol. 2-Polyprenylphenol + CO2 <=> 4-Hydroxy-3-polyprenylbenzoate (R04985, EC 4.1.1.98). Catalysed by 4-hydroxy-3-polyprenylbenzoate decarboxylase: J5X98_15495; flavin prenyltransferase: J5X98_12600.
  2-Polyprenyl-6-methoxyphenol => 2-Methoxy-6-all-trans-polyprenyl-1,4-benzoquinol. 2-Polyprenyl-6-methoxyphenol + Oxygen <=> 2-Methoxy-6-all-trans-polyprenyl-1,4-benzoquinol + H2O (R12658, EC 1.14.13.-). Catalysed by 2-octaprenyl-6-methoxyphenol hydroxylase: J5X98_21515.
  2-Methyl-6-solanyl-1,4-benzoquinol => Plastoquinol-9. S-Adenosyl-L-methionine + 2-Methyl-6-solanyl-1,4-benzoquinol <=> S-Adenosyl-L-homocysteine + Plastoquinol-9 (R10709, EC 2.1.1.295). Catalysed by MPBQ/MSBQ methyltransferase: J5X98_11220, J5X98_25630.
  3-(4-Hydroxyphenyl)pyruvate => Homogentisate. 3-(4-Hydroxyphenyl)pyruvate + Oxygen <=> Homogentisate + CO2 (R02521, EC 1.13.11.27). Catalysed by 4-hydroxyphenylpyruvate dioxygenase: hppD (J5X98_09640), hppD (J5X98_20585).
  2-Polyprenyl-6-methoxyphenol + Oxygen <=> 2-Polyprenyl-6-methoxy-1,4-benzoquinone + H2O (R08773, EC 1.14.13.-). Catalysed by 2-octaprenyl-6-methoxyphenol hydroxylase: J5X98_21515.

Name of this pathway: Ubiquinone and other terpenoid-quinone biosynthesis - Leptothermofonsia sichuanensis
KEGG pathway lsk00130
Class: Metabolism > Metabolism of cofactors and vitamins

Modules complete in this genome
  Tocopherol/tocotorienol biosynthesis, homogentisate + phytyl/geranylgeranyl-PP => tocopherol/tocotorienol (M00112)
  Phylloquinone biosynthesis, chorismate (+ phytyl-PP) => phylloquinol (M00932)
